Lipoteichoic acid biosynthesis in Collinsella acetigenes

Class: Cell wall biogenesis. Proteins placed by automatic annotation (unreviewed entries).

Other members. Genes: dltC (HF320_06010, A0A7X9YII1)
